EMBL GEMs Desulfobacter vibrioformis DSM 8776: Transport, extracellular
Organism: Desulfobacter vibrioformis DSM 8776
27 reactions and 15 genes.
The model file names no subsystems; reactions are grouped by the subsystem or pathway that their identifiers have in BiGG, VMH, KEGG or MetaCyc, so a group may be only a fragment of its pathway.

- Acetaldehyde [extracellular space] ⇌ Acetaldehyde [cytosol]. Acetaldehyde reversible transport, spontaneous (no gene).
- 2-Oxoglutarate [extracellular space] + H+ [extracellular space] ⇌ 2-Oxoglutarate [cytosol] + H+ [cytosol]. 2 oxoglutarate reversible transport via symport, encoded by WP_035242278.1.
- L-Arginine [extracellular space] + H+ [extracellular space] → L-Arginine [cytosol] + H+ [cytosol]. L arganine reversible transport via proton symport, encoded by WP_084691758.1.
- L-Arginine [extracellular space] ⇌ L-Arginine [cytosol]. ARGtiDF, encoded by WP_084691758.1.
- Benzoate [extracellular space] ⇌ Benzoate [cytosol]. Benzoate transport (diffusion), spontaneous (no gene).
- CO2 [extracellular space] ⇌ CO2 [cytosol]. CO2 transporter via diffusion, spontaneous (no gene).
- Deoxyadenosine [extracellular space] + H+ [extracellular space] → Deoxyadenosine [cytosol] + H+ [cytosol]. Deoxyadenosine transport in via proton symport, encoded by WP_035238590.1.
- ATP [cytosol] + H2O [cytosol] + Meso-2,6-Diaminoheptanedioate [extracellular space] → Meso-2,6-Diaminoheptanedioate [cytosol] + ADP [cytosol] + H+ [cytosol] + Phosphate [cytosol]. M-diaminopimelic acid ABC transport, no gene assigned.
- Deoxycytidine [extracellular space] + H+ [extracellular space] → Deoxycytidine [cytosol] + H+ [cytosol]. Deoxycytidine transport in via proton symport, encoded by WP_035238590.1.
- Deoxyuridine [extracellular space] + H+ [extracellular space] → Deoxyuridine [cytosol] + H+ [cytosol]. Deoxyuridine transport in via proton symport, encoded by WP_035238590.1.
- Reduced glutathione [extracellular space] → Reduced glutathione [cytosol]. Glutathione transport, no gene assigned.
- H2O [extracellular space] ⇌ H2O [cytosol]. H2O transport via diffusion, spontaneous (no gene).
- Hydrogen sulfide [extracellular space] ⇌ Hydrogen sulfide [cytosol]. H2St, spontaneous (no gene).
- H+ [extracellular space] + Potassium [extracellular space] → H+ [cytosol] + Potassium [cytosol]. Potassium reversible transport  via proton symport, encoded by WP_035235266.1 or WP_035240315.1 or WP_084691680.1 or (WP_035235266.1 and WP_051957902.1).
- L-Lysine [extracellular space] ⇌ L-Lysine [cytosol]. LYStiDF, encoded by WP_084691758.1.
- 2 Sodium [cytosol] + 3 H+ [extracellular space] → 3 H+ [cytosol] + 2 Sodium [extracellular space]. Sodium proton antiporter (H:NA is 1.5), encoded by WP_035237513.1.
- Ammonium [extracellular space] ⇌ Ammonium [cytosol]. Ammonia reversible transport, encoded by WP_035237390.1 or WP_035237864.1 (can also be spontaneous).
- O2 [extracellular space] ⇌ O2 [cytosol]. O2 transport  diffusion, spontaneous (no gene).
- Ornithine [extracellular space] ⇌ Ornithine [cytosol]. Ornithine transport via diffusion, encoded by WP_084691758.1.
- H+ [extracellular space] + Phosphate [extracellular space] ⇌ H+ [cytosol] + Phosphate [cytosol]. Phosphate reversible transport via symport, encoded by WP_035242509.1.
- H+ [extracellular space] + (R)-Pantothenate [extracellular space] ⇌ H+ [cytosol] + (R)-Pantothenate [cytosol]. Pantothenate reversible transport via proton symport, encoded by WP_035237298.1.
- 2 Sodium [extracellular space] + Sulfate [extracellular space] → 2 Sodium [cytosol] + Sulfate [cytosol]. SO4t4 2, encoded by WP_035236321.1.
- Spermidine [cytosol] + H+ [extracellular space] → H+ [cytosol] + Spermidine [extracellular space]. Spermidine transport out via proton antiport, encoded by WP_035237951.1.
- H+ [extracellular space] + Succinate [extracellular space] ⇌ H+ [cytosol] + Succinate [cytosol]. Succinate transport via proton symport, encoded by WP_035242278.1.
- Uracil [extracellular space] ⇌ Uracil [cytosol]. Uracil transport via facilated diffusion, encoded by WP_035235585.1.
- H+ [extracellular space] + Uridine [extracellular space] → H+ [cytosol] + Uridine [cytosol]. Uridine transport in via proton symport, encoded by WP_035238590.1.
- H+ [extracellular space] + Xanthosine [extracellular space] ⇌ H+ [cytosol] + Xanthosine [cytosol]. Xanthosine transport in via proton symport, no gene assigned.